Carbohydrate-active enzymes of one genome, by CAZy family (locus or protein name [GenBank protein]).
Glycoside Hydrolases (GH) in 3 proteins; GlycosylTransferases (GT) in 24 proteins; Carbohydrate Esterases (CE) in 1 proteins; Carbohydrate-Binding Modules (CBM) in 1 proteins

GH23
  HPOKI898_03785 [AHN44864.1]
GH23+CBM50
  HPOKI898_08080 [AHN45620.1]
GH33
  HPOKI898_04115 [AHN44925.1]
GT2
  HPOKI898_00815 [AHN44308.1]
GT4
  HPOKI898_05430 [AHN45142.1]
GT8
  HPOKI898_05810 [AHN45208.1]
  HPOKI898_01105 [AHN44365.1]
  HPOKI898_04635 (fragment) [AHN45019.1]
  HPOKI898_00295 [AHN44226.1]
  HPOKI898_01340 [AHN44410.1]
  HPOKI898_05815 [AHN45209.1]
GT9
  HPOKI898_01700 [AHN44478.1]
  HPOKI898_02590 [AHN44642.1]
  HPOKI898_06285 [AHN45294.1]
  HPOKI898_06810 [AHN45385.1]
GT10
  HPOKI898_05650 (fragment) [AHN45181.1]
  HPOKI898_03755 [AHN44858.1]
GT19
  HPOKI898_02705 [AHN44665.1]
GT25
  HPOKI898_02900 [AHN44703.1]
  HPOKI898_03920 [AHN44890.1]
  HPOKI898_03015 [AHN44726.1]
GT28
  HPOKI898_06090 [AHN45259.1]
GT30
  HPOKI898_05025 [AHN45080.1]
GT51
  HPOKI898_04020 [AHN44909.1]
GT119
  HPOKI898_08025 [AHN45609.1]
GT121
  HPOKI898_02350 [AHN44597.1]
GTnc
  HPOKI898_01945 (fragment) [AHN44524.1]
CE11
  HPOKI898_02285 [AHN44584.1]

Together, these records describe Helicobacter pylori oki898.